AGORA2 Coprococcus comes ERR1022382: Alanine and aspartate metabolism
Organism: Coprococcus comes ERR1022382
7 reactions and 8 genes.

- L-alanine ⇌ D-alanine in the cytosol. Alanine Racemase (EC 5.1.1.1), encoded by ERR1022382.contigs.RAST.CDS.1734.
- 2 D-alanine + ATP → ADP + D-Alanyl-D-alanine + proton + hydrogenphosphate in the cytosol. D-alanine--D-alanine ligase (EC 6.3.2.4), no gene assigned.
- L-aspartate + ATP + L-citrulline → AMP + N(omega)-(L-Arginino)succinate + proton + Diphosphate in the cytosol. Argininosuccinate Synthase (EC 6.3.4.5), encoded by ERR1022382.contigs.RAST.CDS.2020.
- N(omega)-(L-Arginino)succinate ⇌ L-arginine + Fumarate in the cytosol. Argininosuccinate Lyase (EC 4.3.2.1), encoded by ERR1022382.contigs.RAST.CDS.1502 or ERR1022382.contigs.RAST.CDS.1684.
- L-aspartate + ATP + Ammonium → AMP + L-asparagine + proton + Diphosphate in the cytosol. asparagine synthetase (EC 6.3.1.1), encoded by ERR1022382.contigs.RAST.CDS.837.
- L-aspartate → Fumarate + Ammonium in the cytosol. L-aspartase (EC 4.3.1.1), encoded by ERR1022382.contigs.RAST.CDS.2819.
- 2-Oxoglutarate + L-aspartate ⇌ L-glutamate + Oxaloacetate in the cytosol. Aspartate Transaminase (EC 2.6.1.1), encoded by ERR1022382.contigs.RAST.CDS.1516 or ERR1022382.contigs.RAST.CDS.2082.

Genes: ERR1022382.contigs.RAST.CDS.1734, ERR1022382.contigs.RAST.CDS.1502, ERR1022382.contigs.RAST.CDS.1684, ERR1022382.contigs.RAST.CDS.2020, ERR1022382.contigs.RAST.CDS.837, ERR1022382.contigs.RAST.CDS.2819, ERR1022382.contigs.RAST.CDS.1516, ERR1022382.contigs.RAST.CDS.2082